Protoheme biosynthesis in Shimwellia blattae DSM 4481 = NBRC 105725

Class: Porphyrin-containing compound metabolism. Proteins placed by automatic annotation (unreviewed entries).

Sub-pathway: protoheme from protoporphyrin-IX
Step 1 of 1: protoporphyrin ferrochelatase (EC 4.98.1.1); coproporphyrin ferrochelatase (EC 4.99.1.9). Genes: hemH (EBL_c28490, I2BBL5)
  heme b + 2 H(+) = protoporphyrin IX + Fe(2+) [RHEA:22584]
  Fe-coproporphyrin III + 2 H(+) = coproporphyrin III + Fe(2+) [RHEA:49572]

Not placed at a step:
Other members. Genes: hemY (EBL_c37830, I2BE68)
